Target: Rabep2
Organism: Mus musculus (translated from human by orthology)
Evidence: text mining, prediction, high-throughput screens or automatic expansion of pathway diagrams; not curated as such by hand
Identifier: Q91WG2
Protein name: Rab GTPase-binding effector protein 2

Text-mined or predicted regulation:
Jund (Transcription factor JunD) induces transcription of Rabep2 [ExTRI; PMID 8738155]
Transcription factors without a cited paper, each regulates transcription of Rabep2: Cebpa, Ctcf, E2f4, Egr1, Ets1, Fos, Foxa1, Hnf4a, Mitf, Stat1, Tfap2c [PAZAR, DoRothEA confidence D]; Etv4, Hbp1, Klf5, Znf639 [ReMap, DoRothEA confidence D]; Gata2 [HOCOMOCO, PAZAR, DoRothEA confidence C]; Sp4 [JASPAR, ReMap, DoRothEA confidence C]; Zeb1 [ENCODE-proximal]